Amino acid metabolism > biosynthesis > aspartate family > aspartate-derived amino acids > threonine
Durio zibethinus, MapMan bin assignment (PLAZA 5.0)

Identifier: 4.1.2.2.7
Parent bin: Amino acid metabolism > biosynthesis > aspartate family > aspartate-derived amino acids
Child terms with annotated genes: Amino acid metabolism > biosynthesis > aspartate family > aspartate-derived amino acids > threonine > threonine synthase (3)

Amino acid metabolism > biosynthesis > aspartate family > aspartate-derived amino acids > threonine > threonine synthase (3):
- Duzib187G0335
- Duzib168G0291
- Duzib235G0280
